Phytohormone action > signalling peptides > CRP (cysteine-rich-peptide) category > STIG1-peptide activity > STIG1/GRI-precursor polypeptide
Spirodela polyrhiza, MapMan bin assignment (PLAZA 5.0)

Identifier: 11.10.2.2.1
Parent bin: Phytohormone action > signalling peptides > CRP (cysteine-rich-peptide) category > STIG1-peptide activity

Genes assigned to this bin (7):
- Spipo25G0003900
- Spipo18G0018000
- Spipo4G0078400
- Spipo18G0017900
- Spipo25G0003800
- Spipo1G0052900
- Spipo25G0003600
